1192864.20 (emmamglass/ProbioticsAndWomensHealth): Carotenoid biosynthesis
Organism: Leptospira mayottensis 200901116
3 reactions and 1 gene.
The model file names no subsystems; reactions are grouped by the subsystem or pathway that their identifiers have in BiGG, VMH, KEGG or MetaCyc, so a group may be only a fragment of its pathway.
Identifiers like lep:Lepto7376_3648 are KEGG genes, often of other species, which seem to stand in for this genome's matching genes.

1. rxn07372
   gamma-Carotene -> Chlorobactene + 4 H+  (cytosol)
   Genes: lep:Lepto7376_3648

2. rxn07647
   beta-Carotene -> beta-Isorenieratene + 4 H+  (cytosol)
   Genes: lep:Lepto7376_3648

3. rxn07648
   beta-Isorenieratene -> 4 H+ + Isorenieratene  (cytosol)
   Genes: lep:Lepto7376_3648